D-alanine biosynthesis in Shinella granuli

Class: Amino-acid biosynthesis. Proteins placed by automatic annotation (unreviewed entries).

Sub-pathway: D-alanine from L-alanine
Step 1 of 1: alanine racemase (EC 5.1.1.1). Genes: EV665_10934 (A0A4R2CW97), EV665_102286 (A0A4R2D2A2)
  L-alanine = D-alanine [RHEA:20249]
